Two-component system - Acidimicrobium ferrooxidans
KEGG pathway afo02020
Organism: Acidimicrobium ferrooxidans (Prokaryotes > Bacteria > Actinomycetota > Acidimicrobium)
Derived from the reference map by orthology, which does not show that the pathway is active here.
Only part of this genome's gene assignments is listed here.
Class: Environmental Information Processing > Signal transduction

Two-component signal transduction systems enable bacteria to sense, respond, and adapt to changes in their environment or in their intracellular state. Each two-component system consists of a sensor protein-histidine kinase (HK) and a response regulator (RR). In the prototypical two-component pathway, the sensor HK phosphorylates its own conserved His residue in response to a signal(s) in the environment. Subsequently, the phosphoryl group of HK is transferred onto a specific Asp residue on the RR. The activated RR can then effect changes in cellular physiology, often by regulating gene expression. Two-component pathways thus often enable cells to sense and respond to stimuli by inducing changes in transcription.

## Interactions and regulation (reference wiring, genes placed by orthology)
  Orthophosphate is linked to Afer_0201 [senX3] (relation type not given).
  Afer_0201 [senX3] activates Afer_0200 [regX3] by phosphorylation.
  Afer_0200 [regX3] induces expression of Afer_0458 [pstS] and Afer_0201 [senX3].
  Potassium cation activates Afer_1174 [kdpD]/Afer_1175 [kdpD].
  Afer_1174 [kdpD]/Afer_1175 [kdpD] activates Afer_1173 [kdpE]/Afer_1576 [kdpE] by phosphorylation.
  Afer_1173 [kdpE]/Afer_1576 [kdpE] induces expression of Afer_1178 [kdpA], Afer_1177 [kdpB] and Afer_1176 [kdpC].
  Afer_0343 [desK] activates Afer_0342 [desR] by phosphorylation.
  The complex of Afer_0212 [cheA] + Afer_0213 [cheW] activates Afer_0217 [cheY] and Afer_0214 [cheB] by phosphorylation.

## Genes
  Afer_0622: Malate dehydrogenase (oxaloacetate-decarboxylating) [K00027; EC 1.1.1.38]
  Afer_1947: Malate dehydrogenase (oxaloacetate-decarboxylating) [K00027; EC 1.1.1.38]
  Afer_0525: cytochrome bd ubiquinol oxidase subunit I [K00425; EC 7.1.1.7]
  Afer_0524: cytochrome d ubiquinol oxidase, subunit II [K00426; EC 7.1.1.7]
  Afer_0215: MCP methyltransferase, CheR-type [K00575; EC 2.1.1.80]
  Afer_0106: acetyl-CoA acetyltransferase [K00626; EC 2.3.1.9]
  Afer_0261: acetyl-CoA acetyltransferase [K00626; EC 2.3.1.9]
  Afer_0065: glycoside hydrolase family 5 [K01179; EC 3.2.1.4]
  Afer_1178: potassium-transporting ATPase potassium-binding subunit [K01546]
  Afer_1177: K+-transporting ATPase, B subunit [K01547; EC 7.2.2.6]
  Afer_1176: potassium-transporting ATPase KdpC subunit [K01548]
  Afer_1777: Citrate (pro-3S)-lyase [K01644; EC 4.1.3.34]
  Afer_0242: glutamine synthetase catalytic region [K01915; EC 6.3.1.2]
  Afer_0243: glutamine synthetase, type I [K01915; EC 6.3.1.2]
  Afer_1967: glutamine synthetase catalytic region [K01915; EC 6.3.1.2]
  Afer_0458: phosphate transport system substrate-binding protein [K02040]
  Afer_0193: cytochrome oxidase assembly [K02259; EC 1.17.99.9]
  Afer_1277: type II secretion system protein E [K02283; EC 7.4.2.8]
  Afer_0001: chromosomal replication initiator protein [K02313]
  Afer_0625: RNA polymerase sigma factor FliA [K02405]
  Afer_0113: flagellin [K02406]
  Afer_0147: chemotaxis protein MotA [K02556]
  Afer_0212: CheA signal transduction histidine kinase [K03407; EC 2.7.13.3]
  Afer_0213: purine-binding chemotaxis protein CheW [K03408]
  Afer_0214: response regulator receiver modulated CheB methylesterase [K03412; EC 3.1.1.61, 3.5.1.44]
  Afer_0217: two-component system, chemotaxis family, chemotaxis protein CheY [K03413]
  Afer_0721: peptidase S1 and S6 chymotrypsin/Hap [K04771; EC 3.4.21.107]
  Afer_1174: histidine kinase [K07646; EC 2.7.13.3]
  Afer_1175: osmosensitive K channel signal transduction histidine kinase, sensor subunit KdpD [K07646; EC 2.7.13.3]
  Afer_1173: two component transcriptional regulator, winged helix family [K07667]
  Afer_1576: two component transcriptional regulator, winged helix family [K07667]
  Afer_0342: two-component system, NarL family, response regulator DesR [K07693]
  Afer_0201: histidine kinase [K07768; EC 2.7.13.3]
  Afer_0200: two-component system, OmpR family, response regulator RegX3 [K07776]
  Afer_0343: putative signal transduction histidine kinase [K07778; EC 2.7.13.3]
  Afer_1324: peptidase M15B and M15C DD-carboxypeptidase VanY/endolysin [K08641; EC 3.4.13.22]
  Afer_1278: tight adherence protein B [K12510]
